A KEGG organism pathway
Organism: Streptomyces okerensis (Prokaryotes > Bacteria > Actinomycetota > Streptomyces)
Projected from a reference pathway through KEGG orthologs, so not all of it need apply to this organism.
Only part of this genome's gene assignments is listed here.

Genes:
- rplJ (ACE1N8_20820): large subunit ribosomal protein L10 [K02864]
- rplK (ACE1N8_20805): large subunit ribosomal protein L11 [K02867]
- rplN (ACE1N8_21040): large subunit ribosomal protein L14 [K02874]
- rplO (ACE1N8_21085): large subunit ribosomal protein L15 [K02876]
- rplP (ACE1N8_21025): large subunit ribosomal protein L16 [K02878]
- rplR (ACE1N8_21070): large subunit ribosomal protein L18 [K02881]
- rplT (ACE1N8_06495): large subunit ribosomal protein L20 [K02887]
- rplU (ACE1N8_11955): large subunit ribosomal protein L21 [K02888]
- rplV (ACE1N8_21015): large subunit ribosomal protein L22 [K02890]
- rplW (ACE1N8_21000): large subunit ribosomal protein L23 [K02892]
- rplX (ACE1N8_21045): large subunit ribosomal protein L24 [K02895]
- rpmA (ACE1N8_11950): large subunit ribosomal protein L27 [K02899]
- rpmB (ACE1N8_25590): large subunit ribosomal protein L28 [K02902]
- rpmC (ACE1N8_21030): large subunit ribosomal protein L29 [K02904]
- rplC (ACE1N8_20990): large subunit ribosomal protein L3 [K02906]
- rpmD (ACE1N8_21080): large subunit ribosomal protein L30 [K02907]
- rpmG (ACE1N8_01505): large subunit ribosomal protein L33 [K02913]
- rpmG (ACE1N8_20760): large subunit ribosomal protein L33 [K02913]
- rpmH (ACE1N8_17515): large subunit ribosomal protein L34 [K02914]
- rpmI (ACE1N8_06500): large subunit ribosomal protein L35 [K02916]
- ykgO (ACE1N8_01500): large subunit ribosomal protein L36 [K02919]
- rpmJ (ACE1N8_21120): large subunit ribosomal protein L36 [K02919]
- rplE (ACE1N8_21050): large subunit ribosomal protein L5 [K02931]
- rplL (ACE1N8_20825): large subunit ribosomal protein L7/L12 [K02935]
- rplI (ACE1N8_17370): large subunit ribosomal protein L9 [K02939]
- rpsA (ACE1N8_08625): small subunit ribosomal protein S1 [K02945]
- rpsK (ACE1N8_21130): small subunit ribosomal protein S11 [K02948]
- rpsL (ACE1N8_20875): small subunit ribosomal protein S12 [K02950]
- rpsM (ACE1N8_21125): small subunit ribosomal protein S13 [K02952]
- rpsP (ACE1N8_25720): small subunit ribosomal protein S16 [K02959]
- rpsQ (ACE1N8_21035): small subunit ribosomal protein S17 [K02961]
- rpsR (ACE1N8_17375): small subunit ribosomal protein S18 [K02963]
- rpsS (ACE1N8_21010): small subunit ribosomal protein S19 [K02965]
- rpsB (ACE1N8_25975): small subunit ribosomal protein S2 [K02967]
- rpsC (ACE1N8_21020): small subunit ribosomal protein S3 [K02982]
- rpsD (ACE1N8_05965): small subunit ribosomal protein S4 [K02986]
- rpsE (ACE1N8_21075): small subunit ribosomal protein S5 [K02988]
- rpsF (ACE1N8_17385): small subunit ribosomal protein S6 [K02990]
- rpsG (ACE1N8_20880): small subunit ribosomal protein S7 [K02992]
- rpsH (ACE1N8_21060): small subunit ribosomal protein S8 [K02994]
- rpsI (ACE1N8_21165): small subunit ribosomal protein S9 [K02996]

Name of this pathway: Ribosome - Streptomyces okerensis
KEGG pathway soke03010
Class: Genetic Information Processing > Translation
